A KEGG organism pathway
Organism: Geobacter sulfurreducens PCA (Prokaryotes > Bacteria > Thermodesulfobacteriota > Geobacter)
Projected from a reference pathway through KEGG orthologs, so not all of it need apply to this organism.

Reaction sequence 1 (genes listed for only part of it)
1. Pyruvate => (R)-2-Methylmalate. Reaction R07399. No gene is listed for this step.
2. (R)-2-Methylmalate <=> 2-Methylmaleate. (R)-2-Methylmalate <=> 2-Methylmaleate + H2O (R03896, EC 4.2.1.35). Catalysed by 3-isopropylmalate/(R)-2-methylmalate dehydratase large subunit: leuC (GSU1903); 3-isopropylmalate/(R)-2-methylmalate dehydratase small subunit: leuD (GSU1902).
3. 2-Methylmaleate <=> D-erythro-3-Methylmalate. 2-Methylmaleate + H2O <=> D-erythro-3-Methylmalate (R03898, EC 4.2.1.35). Catalysed by 3-isopropylmalate/(R)-2-methylmalate dehydratase large subunit: leuC; 3-isopropylmalate/(R)-2-methylmalate dehydratase small subunit: leuD.
4. D-erythro-3-Methylmalate <=> 2-Oxobutanoate. 2-Oxobutanoate + CO2 + NADH + H+ <=> D-erythro-3-Methylmalate + NAD+ (R00994, EC 1.1.1.85). Catalysed by 3-isopropylmalate dehydrogenase: leuB (GSU2879).

Further reactions
Pyruvate => (S)-2-Acetolactate. (S)-2-Acetolactate + CO2 <=> 2 Pyruvate (R00226, EC 2.2.1.6). Catalysed by acetolactate synthase I/II/III large subunit: ilvB (GSU1911); acetolactate synthase I/III small subunit: ilvN (GSU1910).
Itaconate <=> Itaconyl-CoA. ATP + Itaconate + CoA <=> ADP + Orthophosphate + Itaconyl-CoA (R02404, EC 6.2.1.5). Catalysed by succinyl-CoA synthetase alpha subunit: sucD (GSU1059); succinyl-CoA synthetase beta subunit: sucC (GSU1058).

The pathway described above: C5-Branched dibasic acid metabolism - Geobacter sulfurreducens PCA
KEGG pathway gsu00660
Class: Metabolism > Carbohydrate metabolism
